Organism: Actinomyces graevenitzii C83. Proteins placed by automatic annotation (unreviewed entries).

Member: UDP-glucose 4-epimerase (EC 5.1.3.2). Genes: HMPREF0045_00859 (G9PF35)
  UDP-alpha-D-glucose = UDP-alpha-D-galactose [RHEA:22168]

Pathway: galactose metabolism (carbohydrate metabolism) in Actinomyces graevenitzii C83.
